MapMan bin: Cell wall organisation > lignin > monolignol glycosylation and deglycosylation > coniferin beta-glucosidase
Species: Durio zibethinus
Database: MapMan bin assignment (PLAZA 5.0)
Identifier: 21.6.3.2
Parent bin: Cell wall organisation > lignin > monolignol glycosylation and deglycosylation

Genes assigned to this bin (2):
- Duzib235G0206
- Duzib235G1080
